LOC103867074 targets
Brassica rapa, PlantRegMap

Product: nuclear transcription factor Y subunit B-1
Method: promoter motif matches that lie in conserved elements or pass the FunTFBS conservation filter

Targets with a functional binding site (FunTFBS) (18):
LOC103832069, LOC103832250, LOC103833370, LOC103834320, LOC103835572, LOC103839592, LOC103841399, LOC103849211, LOC103853200, LOC103854624, LOC103857719, LOC103858995, LOC103859121, LOC103863787, LOC103869802, LOC103870096, LOC103871622, LOC103872369

Targets with a motif in a conserved element (291):
LOC103866715, LOC103871113, LOC103827616, LOC103871922, TRNAR-UCU, LOC103845596, LOC103855291, LOC103861695, LOC103858212, LOC103835190, LOC103832996, LOC103862403, LOC103870443, LOC103853205, LOC103841197, TRNAK-CUU, LOC103866275, LOC103874909, LOC103832334, LOC103869565, LOC103860135, LOC103834524, LOC103873977, LOC103843372, LOC103835985,
LOC103870713, LOC103867064, LOC103862701, LOC103836507, LOC103853163, LOC103841995, LOC103842929, LOC103865946, LOC103845998, LOC103835338, LOC103867001, LOC103852381, LOC103833455, LOC103864955, LOC103832381, LOC103864105, LOC103844781, LOC103853053, LOC103865121, LOC103844888, LOC103870795, LOC103848475, LOC103843000, LOC103840646, LOC103849674,
LOC103859567, LOC103855152, LOC103868051, LOC103871587, LOC103851051, LOC103827746, LOC103836635, LOC103864825, TRNAS-UGA, LOC103870824, LOC103865288, LOC103827903, LOC103846863, LOC103844485, LOC103874920, LOC103840307, LOC103840124, LOC103861953, LOC103870442, LOC103835829, LOC103852065, LOC103840895, TRNAS-CGA, LOC103860034, LOC103867777,
LOC103870957, LOC103864049, LOC103858584, LOC103827941, LOC103867469, LOC103845486, LOC103866052, LOC103857787, LOC103840579, LOC103863520, LOC103850143, LOC103867470, LOC103844525, LOC103853884, LOC103844969, LOC103866541, LOC103874564, LOC103875058, LOC103856835, LOC103841666, LOC103852965, LOC103845285, LOC103871219, LOC103864073, LOC103872772,
LOC103839930, LOC103846885, LOC103868968, LOC103853089, LOC103831832, LOC103830967, LOC103844385, LOC103862947, LOC103854529, LOC103854486, LOC103845861, LOC103855491, LOC103832032, LOC103871670, LOC103867492, LOC103855538, LOC103847200, LOC103860095, LOC103847230, LOC103868192, LOC103868194, LOC103866879, LOC103846377, LOC103835191, LOC103865802,
LOC103846958, LOC103863629, LOC103854436, LOC103864439, LOC103852724, LOC103852084, LOC103855355, LOC103853471, LOC103840641, LOC103846398, LOC103859376, LOC103833332, LOC103834638, LOC103831245, LOC103873626, LOC103865725, LOC103857566, LOC103858199, LOC103839486, LOC103838972, LOC103835536, LOC103837654, LOC103835397, TRNAY-GUA, LOC103857951,
LOC103860284, LOC103851798, LOC103851973, LOC103841332, LOC103849860, LOC103832903, LOC103866880, LOC103864712, LOC103863017, LOC103852854, LOC103836579, LOC103829629, LOC103835480, LOC103845795, LOC103871264, LOC103858258, LOC103844765, LOC103858708, LOC103864288, LOC103863862, LOC103863403, LOC103866650, LOC103831743, LOC103856051, LOC103856871,
LOC103872151, LOC103832925, LOC103827734, LOC103853579, TRNAG-GCC, LOC103842567, LOC103835774, LOC103851347, LOC103828596, LOC103863678, LOC103846757, LOC103831936, LOC103855537, LOC103873917, LOC103855704, LOC103873024, LOC103844234, LOC103860737, LOC103867032, LOC103857119, LOC103868778, LOC103847089, LOC103862269, LOC103841413, LOC103867854,
LOC103874835, TRNAA-AGC, LOC103853852, LOC103862237, LOC103859230, LOC103837681, LOC103839934, LOC103852157, LOC103832432, LOC103846756, LOC103850608, LOC103841818, LOC103869875, LOC103836144, LOC103842094, LOC103853218, LOC103859054, LOC103837835, LOC103841665, LOC103860836, LOC103829418, LOC103839044, LOC103845738, LOC103830340, LOC103837721,
LOC103860837, LOC103830292, LOC103864953, LOC103852983, LOC103831170, LOC103827716, LOC103847119, LOC103830487, LOC103841603, LOC103850502, LOC103854400, LOC103875207, LOC103833742, LOC103847269, LOC103863465, LOC103843718, LOC103829177, LOC103859871, LOC103830322, LOC103866330, LOC103841178, LOC103865311, LOC103832916, LOC103874480, LOC103871861,
LOC103862832, LOC103846031, LOC103838606, LOC103838539, LOC103834639, LOC103856043, LOC103844090, LOC103848084, LOC103865227, LOC103849290, LOC103866472, LOC103838611, LOC103830454, LOC103874521, LOC103850413, LOC103858236, LOC103851919, LOC103845536, LOC103861321, LOC103868572, LOC103870920, LOC103832527, LOC103847129, LOC103834637, LOC103834242,
LOC103851490, LOC103829625, LOC103833018, LOC103866636, LOC103838562, LOC103843462, LOC103856110, LOC103860098, LOC103840264, LOC103875286, LOC103829371, LOC103841938, LOC103842583, LOC103827520, LOC103860064, LOC103856589
